Cell wall organisation > hemicellulose > xyloglucan > modification and degradation > xyloglucan endotransglucosylase/hydrolase
Capsicum annuum, MapMan bin assignment (PLAZA 5.0)

Identifier: 21.2.1.2.6
Parent bin: Cell wall organisation > hemicellulose > xyloglucan > modification and degradation

Genes assigned to this bin (1):
- CAN.G900.19
